A KEGG organism pathway
Organism: Acinetobacter chenhuanii (Prokaryotes > Bacteria > other Gammaproteobacteria > Acinetobacter)
The steps and any description are KEGG's general ones. This genome's genes are matched to them by orthology.
Only part of this genome's gene assignments is listed here.

## Genes
- pnp (ABLB96_04500): polyribonucleotide nucleotidyltransferase [K00962; EC 2.7.7.8]
- ruvC (ABLB96_12870): crossover junction endodeoxyribonuclease RuvC [K01159; EC 3.1.21.10]
- polA (ABLB96_05795): DNA polymerase I [K02335; EC 2.7.7.7]
- dnaE (ABLB96_13145): DNA polymerase III subunit alpha [K02337; EC 2.7.7.7]
- dnaN (ABLB96_02620): DNA polymerase III subunit beta [K02338; EC 2.7.7.7]
- ssb (ABLB96_01640): single-strand DNA-binding protein [K03111]
- recA (ABLB96_10160): recombination protein RecA [K03553]
- recD (ABLB96_04485): exodeoxyribonuclease V alpha subunit [K03581; EC 3.1.11.5]
- ABLB96_04475: exodeoxyribonuclease V subunit gamma [K03583; EC 3.1.11.5]
- recF (ABLB96_02615): DNA replication/repair protein RecF [K03629]
- recN (ABLB96_04290): DNA repair protein RecN (Recombination protein N) [K03631]
- recG (ABLB96_00605): ATP-dependent DNA helicase RecG [K03655; EC 5.6.2.4]
- recJ (ABLB96_01805): single-stranded-DNA-specific exonuclease [K07462; EC 3.1.-.-]

The pathway described above: Homologous recombination - Acinetobacter chenhuanii
KEGG pathway achu03440
Class: Genetic Information Processing > Replication and repair

Homologous recombination (HR) is essential for the accurate repair of DNA double-strand breaks (DSBs), potentially lethal lesions. HR takes place in the late S-G2 phase of the cell cycle and involves the generation of a single-stranded region of DNA, followed by strand invasion, formation of a Holliday junction, DNA synthesis using the intact strand as a template, branch migration and resolution. It is investigated that RecA/Rad51 family proteins play a central role. The breast cancer susceptibility protein Brca2 and the RecQ helicase BLM (Bloom syndrome mutated) are tumor suppressors that maintain genome integrity, at least in part, through HR.
